A KEGG organism pathway
Organism: Bubalus kerabau (carabao) (Eukaryotes > Animals > Mammals > Artiodactyla)
Genes are placed on KEGG's reference pathway by orthology. The organism may not use every step.
Only part of this genome's gene assignments is listed here.

## Interactions and regulation (reference wiring, genes placed by orthology)
2-5A activates 129629583 [OAS]/129629881 [OAS] and RNASEL.
RIGI activates MAVS.
MAVS indirectly activates CHUK/IKBKB/IKBKG.
MAVS binds TRAF3.
TRAF3 indirectly activates TBK1.
TBK1 activates IRF3/IRF7 by phosphorylation.
IRF3/IRF7 induces expression of 129651528 [IFNB]/129651532 [IFNB], IFNG, TNF and CXCL10.
CHUK/IKBKB/IKBKG phosphorylates NFKBIA.
NFKB1/RELA dissociates from NFKBIA.
NFKB1/RELA induces expression of TNF and CXCL10.
EIF2AK2 activates EIF2S1.
EIF2AK2 activates CHUK/IKBKB/IKBKG by phosphorylation.
TLR3 activates TICAM1.
TICAM1 activates TRAF3 and the complex of TRAF6 + RIPK1.
129651528 [IFNB]/129651532 [IFNB] activates the complex of IFNAR1 + IFNAR2.
The complex of IFNAR1 + IFNAR2 binds JAK1/TYK2.
JAK1/TYK2 activates STAT1/STAT2 by phosphorylation.
SOCS3 inhibits STAT1/STAT2.
EGF activates EGFR.
EGFR binds GRB2.
GRB2 binds SOS2/SOS1.
SOS2/SOS1 activates HRAS/KRAS/NRAS.
HRAS/KRAS/NRAS activates BRAF/RAF1/ARAF.
BRAF/RAF1/ARAF activates MAP2K1/MAP2K2.
MAP2K1/MAP2K2 activates MAPK1/MAPK3 by phosphorylation.
PIK3R2 group (PIK3R2, PIK3R1, PIK3R3, PIK3CA, PIK3CB, PIK3CD) activates Phosphatidylinositol-3,4,5-trisphosphate.
Phosphatidylinositol-3,4,5-trisphosphate activates AKT2/AKT1/AKT3 by phosphorylation.
AKT2/AKT1/AKT3 inhibits GSK3B, BAD and CDKN1A by phosphorylation.
GSK3B inhibits CTNNB1.
PPP2R1B group (PPP2R1B, PPP2R1A, PPP2R2B, PPP2R2A, PPP2R2C, PPP2CA, PPP2CB, 129639286 [PPP2R1], 129639287 [PPP2R1], 129651166 [PPP2R2]) indirectly inhibits STAT1/STAT2.
PIAS1 inhibits STAT1/STAT2.
YWHAQ group (YWHAQ, YWHAB, YWHAZ, YWHAE, YWHAH, YWHAG, 129627330 [YWHAB_Q_Z], 129657759 [YWHAB_Q_Z]) inhibits BRAF/RAF1/ARAF.
TNF activates TNFRSF1A.
TNFRSF1A binds TRADD.
TRADD activates TRAF2 and FADD.
TRAF2 indirectly activates CHUK/IKBKB/IKBKG.
CHUK/IKBKB/IKBKG activates NFKBIA.
FADD activates CASP8.
CASP8 activates BID and CASP3.
BID activates BAX and BAK1.
PSME3/129656601 [PSME3] activates the complex of RXRA + NR1H3.
The complex of RXRA + NR1H3 induces expression of CDK4 and MYC.
The complex of RXRA + PPARA induces expression of CDK4 and MYC.
CDKN1A inhibits CDK2/CDK4/CDK6.
CDK2/CDK4/CDK6 activates RB1.
RB1 dissociates from E2F1/E2F2/E2F3.
FAS activates FADD.
CFLAR inhibits CASP8.
APAF1 binds CASP9.
CASP9 activates CASP3.

## Genes
PIK3CA (129643848): phosphatidylinositol-4,5-bisphosphate 3-kinase catalytic subunit alpha/beta/delta [K00922; EC 2.7.1.153]
PIK3CB (129644127): phosphatidylinositol-4,5-bisphosphate 3-kinase catalytic subunit alpha/beta/delta [K00922; EC 2.7.1.153]
PIK3CD (129653077): phosphatidylinositol-4,5-bisphosphate 3-kinase catalytic subunit alpha/beta/delta [K00922; EC 2.7.1.153]
RNASEL (129653324): ribonuclease L [K01165]
APAF1 (129649230): apoptotic protease-activating factor [K02084]
CDK4 (129650362): cyclin-dependent kinase 4 [K02089; EC 2.7.11.22]
CDK6 (129658878): cyclin-dependent kinase 6 [K02091; EC 2.7.11.22]
CTNNB1 (129635398): catenin beta 1 [K02105]
BAD (129652381): Bcl-2-antagonist of cell death [K02158]
BAX (129632171): apoptosis regulator BAX [K02159]
CASP3 (129643179): caspase 3 [K02187; EC 3.4.22.56]
CDK2 (129649708): cyclin-dependent kinase 2 [K02206; EC 2.7.11.22]
FADD (129652227): FAS-associated death domain protein [K02373]
NFKB1 (129657537): nuclear factor NF-kappa-B p105 subunit [K02580]
PIK3R2 (129623668): phosphoinositide-3-kinase regulatory subunit alpha/beta/delta [K02649]
PIK3R1 (129633234): phosphoinositide-3-kinase regulatory subunit alpha/beta/delta [K02649]
PIK3R3 (129655509): phosphoinositide-3-kinase regulatory subunit alpha/beta/delta [K02649]
HRAS (129652171): GTPase HRas [K02833]
RIPK1 (129645375): receptor-interacting serine/threonine-protein kinase 1 [K02861; EC 2.7.11.1]
GSK3B (129643572): glycogen synthase kinase 3 beta [K03083; EC 2.7.11.26]
SOS2 (129621308): son of sevenless [K03099]
SOS1 (129622942): son of sevenless [K03099]
TNF (129647542): tumor necrosis factor superfamily, member 2 [K03156]
TNFRSF1A (129643811): tumor necrosis factor receptor superfamily member 1A [K03158]
TRADD (129631798): tumor necrosis factor receptor type 1-associated DEATH domain protein [K03171]
TRAF2 (129623754): TNF receptor-associated factor 2 [K03173; EC 2.3.2.27]
TRAF3 (129634159): TNF receptor-associated factor 3 [K03174]
TRAF6 (129629321): TNF receptor-associated factor 6 [K03175; EC 2.3.2.27]
EIF2S1 (129621698): translation initiation factor 2 subunit 1 [K03237]
EIF3E (129626957): translation initiation factor 3 subunit E [K03250]
PPP2R1B (129628511): serine/threonine-protein phosphatase 2A regulatory subunit A [K03456]
PPP2R1A (129631726): serine/threonine-protein phosphatase 2A regulatory subunit A [K03456]
129639286: serine/threonine-protein phosphatase 2A regulatory subunit A [K03456]
129639287: serine/threonine-protein phosphatase 2A regulatory subunit A [K03456]
PPP2R2B (129634918): serine/threonine-protein phosphatase 2A regulatory subunit B [K04354]
PPP2R2A (129650383): serine/threonine-protein phosphatase 2A regulatory subunit B [K04354]
129651166: serine/threonine-protein phosphatase 2A regulatory subunit B [K04354]
PPP2R2C (129658091): serine/threonine-protein phosphatase 2A regulatory subunit B [K04354]
EGF (129657394): epidermal growth factor [K04357]
EGFR (129634993): epidermal growth factor receptor [K04361; EC 2.7.10.1]
GRB2 (129648635): growth factor receptor-bound protein 2 [K04364]
BRAF (129659580): B-Raf proto-oncogene serine/threonine-protein kinase [K04365; EC 2.7.11.1]
RAF1 (129634939): RAF proto-oncogene serine/threonine-protein kinase [K04366; EC 2.7.11.1]
MAP2K1 (129620923): mitogen-activated protein kinase kinase 1 [K04368; EC 2.7.12.2]
MAP2K2 (129627606): mitogen-activated protein kinase kinase 2 [K04369; EC 2.7.12.2]
MAPK1 (129629641): mitogen-activated protein kinase 1/3 [K04371; EC 2.7.11.24]
MAPK3 (129637806): mitogen-activated protein kinase 1/3 [K04371; EC 2.7.11.24]
MYC (129626603): Myc proto-oncogene protein [K04377]
PPP2CA (129632278): serine/threonine-protein phosphatase 2A catalytic subunit [K04382; EC 3.1.3.16]
PPP2CB (129643068): serine/threonine-protein phosphatase 2A catalytic subunit [K04382; EC 3.1.3.16]
FAS (129636661): tumor necrosis factor receptor superfamily member 6 [K04390]
CASP8 (129646629): caspase 8 [K04398; EC 3.4.22.61]
CASP9 (129653192): caspase 9 [K04399; EC 3.4.22.62]
AKT2 (129630832): RAC serine/threonine-protein kinase [K04456; EC 2.7.11.1]
AKT1 (129633877): RAC serine/threonine-protein kinase [K04456; EC 2.7.11.1]
AKT3 (129652971): RAC serine/threonine-protein kinase [K04456; EC 2.7.11.1]
CHUK (129636846): inhibitor of nuclear factor kappa-B kinase subunit alpha [K04467; EC 2.7.11.10]
IFNG (129641652): interferon gamma [K04687]
STAT3 (129648973): signal transducer and activator of transcription 3 [K04692]
SOCS3 (129648704): suppressor of cytokine signaling 3 [K04696]
PIAS1 (129620950): E3 SUMO-protein ligase PIAS1 [K04706; EC 2.3.2.-]
CFLAR (129646628): CASP8 and FADD-like apoptosis regulator [K04724]
BID (129643276): BH3 interacting domain death agonist [K04726]
NFKBIA (129634376): NF-kappa-B inhibitor alpha [K04734]
RELA (129652322): transcription factor p65 [K04735]
IFNAR1 (129643319): interferon receptor 1 [K05130]
IFNAR2 (129643320): interferon receptor 2 [K05131]
TLR3 (129644645): toll-like receptor 3 [K05401]
TBK1 (129650878): TANK-binding kinase 1 [K05410; EC 2.7.11.10]
IRF3 (129632455): interferon regulatory factor 3 [K05411]
129651528: interferon beta-3 [K05415]
129651532: interferon beta-3 [K05415]
TICAM1 (129642069): toll-like receptor adapter molecule 1 [K05842]
CLDN20 (129620179): claudin [K06087]
CLDN10 (129624680): claudin [K06087]
CLDN25 (129628293): claudin [K06087]
CLDN5 (129629644): claudin [K06087]
CLDN4 (129637458): claudin [K06087]
CLDN3 (129637551): claudin [K06087]
CLDN9 (129637925): claudin [K06087]
CLDN6 (129637946): claudin [K06087]
CLDN2 (129638941): claudin [K06087]
CLDN34 (129641147): claudin [K06087]
CLDN23 (129643098): claudin [K06087]
CLDN1 (129643720): claudin [K06087]
129644392: claudin [K06087]
129644648: claudin [K06087]
CLDN8 (129644741): claudin [K06087]
CLDN17 (129644742): claudin [K06087]
CLDN16 (129644884): claudin [K06087]
CLDN11 (129644929): claudin [K06087]
CLDN18 (129645008): claudin [K06087]
CLDN14 (129645044): claudin [K06087]
CLDN7 (129649365): claudin [K06087]
CLDN19 (129656285): claudin [K06087]
CLDN12 (129658846): claudin [K06087]
OCLN (129633219): occludin [K06088]
CD81 (129652213): CD81 antigen [K06508]
RB1 (129624350): retinoblastoma-associated protein [K06618]
E2F3 (129645501): transcription factor E2F3 [K06620]
CDKN1A (129645971): cyclin-dependent kinase inhibitor 1A [K06625]
YWHAE (129649501): 14-3-3 protein epsilon [K06630]
PSME3 (129648953): proteasome activator subunit 3 (PA28 gamma) [K06698]
129656601: proteasome activator subunit 3 (PA28 gamma) [K06698]
IKBKB (129642972): inhibitor of nuclear factor kappa-B kinase subunit beta [K07209; EC 2.7.11.10]
IKBKG (129639558): inhibitor of nuclear factor kappa-B kinase subunit gamma [K07210]
PPARA (129637933): peroxisome proliferator-activated receptor alpha [K07294]
KRAS (129646279): GTPase KRas [K07827]
NRAS (129654901): GTPase NRas [K07828]
RXRA (129623742): retinoid X receptor alpha [K08524]
NR1H3 (129627651): liver X receptor alpha [K08536]
ARAF (129638604): A-Raf proto-oncogene serine/threonine-protein kinase [K08845; EC 2.7.11.1]
E2F2 (129647066): transcription factor E2F2 [K09389]
IRF7 (129652174): interferon regulatory factor 7 [K09447]
JAK1 (129655319): Janus kinase 1 [K11217; EC 2.7.10.2]
TYK2 (129625734): non-receptor tyrosine-protein kinase TYK2 [K11219; EC 2.7.10.2]
STAT1 (129646568): signal transducer and activator of transcription 1 [K11220]
STAT2 (129649962): signal transducer and activator of transcription 2 [K11221]
RIGI (129649863): ATP-dependent RNA helicase DDX58 [K12646; EC 5.6.2.6]
MAVS (129625658): mitochondrial antiviral-signaling protein [K12648]
CXCL10 (129657995): C-X-C motif chemokine 10 [K12671]
SCARB1 (129629853): scavenger receptor class B, member 1 [K13885]
BAK1 (129646039): Bcl-2 homologous antagonist/killer [K14021]
129629583: 2'-5'-oligoadenylate synthase 1-like isoform X1 [K14216; EC 2.7.7.84]
129629881: 2'-5'-oligoadenylate synthase 1-like [K14216; EC 2.7.7.84]
MX2 (129644213): interferon-induced GTP-binding protein Mx [K14754]
MX1 (129644214): interferon-induced GTP-binding protein Mx [K14754]
RSAD2 (129623492): radical S-adenosyl methionine domain-containing protein 2 [K15045]
EIF2AK2 (129622917): eukaryotic translation initiation factor 2-alpha kinase 2 [K16195; EC 2.7.11.1]
YWHAQ (129623471): 14-3-3 protein beta/theta/zeta [K16197]
YWHAB (129625987): 14-3-3 protein beta/theta/zeta [K16197]
YWHAZ (129627010): 14-3-3 protein beta/theta/zeta [K16197]
129627330: 14-3-3 protein beta/theta/zeta [K16197]
129657759: 14-3-3 protein beta/theta/zeta [K16197]
YWHAH (129629653): 14-3-3 protein gamma/eta [K16198]
YWHAG (129638089): 14-3-3 protein gamma/eta [K16198]
E2F1 (129625855): transcription factor E2F1 [K17454]

This pathway is Hepatitis C - Bubalus kerabau (carabao).
KEGG pathway bke05160
Class: Human Diseases > Infectious disease: viral

Hepatitis C virus (HCV) is a major cause of chronic liver disease. The HCV employ several strategies to perturb host cell immunity. After invasion, HCV RNA genome functions directly as an mRNA in the cytoplasm of the host cell and forms membrane-associated replication complexes along with non-structural proteins. Viral RNA can trigger the RIG-I pathway and interferon production during this process. Translated HCV protein products regulate immune response to inhibit the action of interferon. HCV core and NS5A proteins appear to be the most important molecules with regulatory functions that modulate transcription, cellular proliferation, and apoptosis.
